One carbon pool by folate in Cyanidioschyzon merolae strain 10D
Subsystem of Path2Models BMID000000141432, a genome-scale metabolic model of Cyanidioschyzon merolae strain 10D. It holds 21 reactions and 12 genes.
The model assigns no subsystems; reactions are grouped by the KEGG pathway of their KEGG reaction, so a group may be only a fragment of its pathway. Arrows are two-way because the pipeline did not curate directions.

1. 5,10-Methylenetetrahydrofolate:dUMP C-methyltransferase (MNXR5095_i), EC 2.1.1.45
   (6R)-5,10-methylenetetrahydrofolate + dUMP ⇌ dTMP + dihydrofolate(2-)  (intracellular)
   Genes: CYME_CMS462C

2. 5,6,7,8-tetrahydrofolate:NAD+ oxidoreductase (MNXR14705_i), EC 1.5.1.3
   H(+) + NADH(2-) + dihydrofolate(2-) ⇌ (6S)-5,6,7,8-tetrahydrofolate + NAD(+)  (intracellular)
   Genes: CYME_CMS462C

3. dihydrofolate:NAD+ oxidoreductase (MNXR14999_i), EC 1.5.1.3
   H(+) + NADH(2-) + folate ⇌ dihydrofolate(2-) + NAD(+)  (intracellular)
   Genes: CYME_CMS462C

4. 5,6,7,8-tetrahydrofolate:NADP+ oxidoreductase (MNXR1561_i), EC 1.5.1.3
   H(+) + dihydrofolate(2-) + NADPH ⇌ NADP(+) + (6S)-5,6,7,8-tetrahydrofolate  (intracellular)
   Genes: CYME_CMS462C

5. dihydrofolate:NADP+ oxidoreductase (MNXR2269_i), EC 1.5.1.3
   H(+) + NADPH + folate ⇌ dihydrofolate(2-) + NADP(+)  (intracellular)
   Genes: CYME_CMS462C

6. 5-methyltetrahydrofolate:NADP+ oxidoreductase (MNXR3645_i), EC 1.5.1.20, 1.7.99.5
   H(+) + (6R)-5,10-methylenetetrahydrofolate + NADPH ⇌ 5-methyltetrahydrofolate(2-) + NADP(+)  (intracellular)
   Genes: CYME_CMT610C

7. 5-methyltetrahydrofolate:NAD+ oxidoreductase (MNXR3644_i), EC 1.5.1.20
   H(+) + NADH(2-) + (6R)-5,10-methylenetetrahydrofolate ⇌ 5-methyltetrahydrofolate(2-) + NAD(+)  (intracellular)
   Genes: CYME_CMT610C

8. 5-Methyltetrahydrofolate:L-homocysteine S-methyltransferase (MNXR3495_i), EC 2.1.1.13, 2.1.1.14
   L-methionine zwitterion + (6S)-5,6,7,8-tetrahydrofolate ⇌ homocysteine zwitterion + 5-methyltetrahydrofolate(2-)  (intracellular)
   Genes: CYME_CMJ234C

9. 5-methyltetrahydrofolate:ferredoxin oxidoreductase (MNXR8683_i), EC 1.5.7.1
   2 H(+) + 2 reduced ferredoxin + (6R)-5,10-methylenetetrahydrofolate ⇌ 2 oxidized ferredoxin + 5-methyltetrahydrofolate(2-)  (intracellular)
   Genes: CYME_CMT610C

10. 5,6,7,8-tetrahydrofolate:NAD+ oxidoreductase (MNXR14706_i), EC 1.5.1.3
   2 H(+) + 2 NADH(2-) + folate ⇌ (6S)-5,6,7,8-tetrahydrofolate + 2 NAD(+)  (intracellular)
   Genes: CYME_CMS462C

11. 10-Formyltetrahydrofolate:5'-phosphoribosylglycinamide formyltransferase (MNXR2551_i), EC 2.1.2.2
   H(+) + N(2)-formyl-N(1)-(5-phospho-D-ribosyl)glycinamide(2-) + (6S)-5,6,7,8-tetrahydrofolate ⇌ 10-formyltetrahydrofolate(2-) + N(1)-(5-phospho-D-ribosyl)glycinamide(1-)  (intracellular)
   Genes: CYME_CMT058C or CYME_CML194C

12. 10-Formyltetrahydrofolate:5'-phosphoribosyl-5-amino-4-imidazolecarboxamide formyltransferase (MNXR588_i), EC 2.1.2.3
   10-formyltetrahydrofolate(2-) + 5-amino-1-(5-phospho-D-ribosyl)imidazole-4-carboxamide(2-) ⇌ 5-formamido-1-(5-phospho-D-ribosyl)imidazole-4-carboxamide(2-) + (6S)-5,6,7,8-tetrahydrofolate  (intracellular)
   Genes: CYME_CML194C or CYME_CMT058C

13. 5,10-Methylenetetrahydrofolate:glycine hydroxymethyltransferase (MNXR2619_i), EC 2.1.2.1
   (6R)-5,10-methylenetetrahydrofolate + H2O + glycine ⇌ L-serine + (6S)-5,6,7,8-tetrahydrofolate  (intracellular)
   Genes: CYME_CMI091C or CYME_CMN332C or CYME_CMO142C or CYME_CMG086C

14. S-aminomethyldihydrolipoylprotein:(6S)-tetrahydrofolate aminomethyltransferase (ammonia-forming) (MNXR55550_i), EC 2.1.2.10
   NH4(+) + dihydrolipoylprotein + (6R)-5,10-methylenetetrahydrofolate ⇌ (6S)-5,6,7,8-tetrahydrofolate + S(8)-aminomethyldihydrolipoylprotein  (intracellular)
   Genes: CYME_CMG086C or CYME_CMI091C or CYME_CMN332C or CYME_CMO142C

15. R04326 (MNXR15637_i), EC 2.1.2.2
   H2O + N(1)-(5-phospho-D-ribosyl)glycinamide(1-) + (6R)-5,10-methenyltetrahydrofolate ⇌ 2 H(+) + N(2)-formyl-N(1)-(5-phospho-D-ribosyl)glycinamide(2-) + (6S)-5,6,7,8-tetrahydrofolate  (intracellular)
   Genes: CYME_CMT058C

16. 10-Formyltetrahydrofolate:L-methionyl-tRNA N-formyltransferase (MNXR55425_i), EC 2.1.2.9
   (6S)-5,6,7,8-tetrahydrofolate + N-formylmethionyl-tRNA(fMet) ⇌ 10-formyltetrahydrofolate(2-) + Met-tRNA(Met)  (intracellular)
   Genes: CYME_CMG198C

17. Formate:tetrahydrofolate ligase (ADP-forming) (MNXR2319_i), EC 3.5.4.9, 6.3.4.3
   ATP + formate + (6S)-5,6,7,8-tetrahydrofolate ⇌ 10-formyltetrahydrofolate(2-) + ADP + phosphate  (intracellular)
   Genes: CYME_CML194C or CYME_CMT058C

18. 5,6,7,8-tetrahydrofolate:NADP+ oxidoreductase (MNXR14707_i), EC 1.5.1.3
   2 H(+) + 2 NADPH + folate ⇌ 2 NADP(+) + (6S)-5,6,7,8-tetrahydrofolate  (intracellular)
   Genes: CYME_CMS462C

19. 5,10-Methylenetetrahydrofolate:D-alanine 2-hydroxymethyltransferase (MNXR14750_i), EC 2.1.2.7
   D-alanine zwitterion + (6R)-5,10-methylenetetrahydrofolate + H2O ⇌ 2-methylserine zwitterion + (6S)-5,6,7,8-tetrahydrofolate  (intracellular)
   Genes: CYME_CMG086C or CYME_CMI091C or CYME_CMN332C or CYME_CMO142C

20. 5-Formyltetrahydrofolate cyclo-ligase (ADP-forming) (MNXR55443_i), EC 6.3.3.2
   H(+) + ATP + 5-Formyltetrahydrofolate ⇌ H(+) + (6R)-5,10-methenyltetrahydrofolate + ADP + phosphate  (intracellular)
   Genes: CYME_CMH212C or CYME_CMM112C

21. S-Aminomethyldihydrolipoylprotein:(6S)-tetrahydrofolate aminomethyltransferase (ammonia-forming) (MNXR55428_i), EC 2.1.2.10
   H2O + (6R)-5,10-methenyltetrahydrofolate ⇌ H(+) + 5-Formyltetrahydrofolate  (intracellular)
   Genes: CYME_CMG086C